Organism: Aquilegia oxysepala
Source: MapMan bin assignment (PLAZA 5.0)

Genes assigned to this bin (6):
Aqoxy2G02724, Aqoxy3G01667, Aqoxy3G02894, Aqoxy4G00123, Aqoxy5G03250, Aqoxy6G01497

MapMan bin: Phytohormone action > signalling peptides > NCRP (non-cysteine-rich-peptide) category > TDL-peptide activity > TDL-precursor polypeptide
Identifier: 11.10.1.7.1
Parent bin: Phytohormone action > signalling peptides > NCRP (non-cysteine-rich-peptide) category > TDL-peptide activity
